Organism: Boechera stricta
Source: PlantRegMap
Method: promoter motif matches that lie in conserved elements or pass the FunTFBS conservation filter

Targets with a functional binding site (FunTFBS) (229):
Bostr.15697s0454, Bostr.2618s0020, Bostr.25463s0093, Bostr.2983s0219, Bostr.10689s0102, Bostr.13158s0300, Bostr.7903s0035, Bostr.15774s0071, Bostr.0556s0599, Bostr.23794s0269, Bostr.23794s0653, Bostr.10273s0435, Bostr.23794s0433, Bostr.20129s0031, Bostr.3640s0007, Bostr.0568s0142, Bostr.25542s0194, Bostr.7867s0967, Bostr.3288s0115, Bostr.22252s0040, Bostr.18351s0263, Bostr.25463s0143, Bostr.19424s0534, Bostr.30275s0290, Bostr.5022s0065,
Bostr.6864s0060, Bostr.20903s0038, Bostr.25219s0555, Bostr.15774s0331, Bostr.12659s0042, Bostr.20129s0299, Bostr.7867s1298, Bostr.25219s0467, Bostr.25993s0309, Bostr.25463s0108, Bostr.6864s0165, Bostr.20903s0186, Bostr.25494s0006, Bostr.7128s0145, Bostr.10273s0040, Bostr.13129s0234, Bostr.7867s1449, Bostr.19424s0420, Bostr.7128s0340, Bostr.25993s0134, Bostr.19424s1099, Bostr.15774s0346, Bostr.26833s0477, Bostr.0124s0040, Bostr.12659s0226,
Bostr.25463s0262, Bostr.2902s0348, Bostr.12659s0426, Bostr.7128s0151, Bostr.25219s0078, Bostr.3640s0168, Bostr.7903s0167, Bostr.16335s0077, Bostr.29044s0001, Bostr.25993s0519, Bostr.2902s0059, Bostr.26833s0180, Bostr.20129s0371, Bostr.13129s0302, Bostr.27895s0076, Bostr.20903s0110, Bostr.10199s0026, Bostr.15697s0455, Bostr.30275s0236, Bostr.7128s0552, Bostr.19424s1119, Bostr.10273s0468, Bostr.18351s0284, Bostr.19424s0123, Bostr.0568s0520,
Bostr.10273s0382, Bostr.28794s0008, Bostr.13158s0320, Bostr.2902s0262, Bostr.7128s0231, Bostr.3359s0083, Bostr.25219s0209, Bostr.2021s0046, Bostr.11793s0021, Bostr.25463s0321, Bostr.30275s0373, Bostr.30275s0085, Bostr.13129s0030, Bostr.7867s0368, Bostr.10040s0060, Bostr.7128s0497, Bostr.19424s1029, Bostr.30275s0152, Bostr.23794s0087, Bostr.13129s0027, Bostr.18351s0262, Bostr.6864s0183, Bostr.20129s0041, Bostr.13671s0425, Bostr.4824s0022,
Bostr.27991s0217, Bostr.2902s0299, Bostr.22252s0041, Bostr.15774s0148, Bostr.20129s0289, Bostr.30275s0101, Bostr.13158s0277, Bostr.0556s0474, Bostr.26527s0086, Bostr.20505s0040, Bostr.6251s0120, Bostr.25219s0275, Bostr.20903s0005, Bostr.19424s0866, Bostr.20129s0343, Bostr.26959s0435, Bostr.19424s1124, Bostr.13158s0008, Bostr.25219s0385, Bostr.7867s0931, Bostr.25463s0327, Bostr.10273s0041, Bostr.12659s0086, Bostr.13158s0319, Bostr.13671s0170,
Bostr.25219s0536, Bostr.6864s0065, Bostr.30275s0304, Bostr.20129s0143, Bostr.7867s1419, Bostr.7867s0492, Bostr.26527s0030, Bostr.16335s0078, Bostr.7867s0285, Bostr.22252s0221, Bostr.10273s0436, Bostr.23794s0641, Bostr.10273s0120, Bostr.26833s0769, Bostr.0568s0314, Bostr.30275s0074, Bostr.1460s0072, Bostr.25219s0210, Bostr.23794s0644, Bostr.23794s0013, Bostr.6864s0216, Bostr.25219s0303, Bostr.0568s0145, Bostr.10273s0234, Bostr.23794s0156,
Bostr.5763s0034, Bostr.26833s0373, Bostr.25993s0181, Bostr.6758s0029, Bostr.13129s0236, Bostr.26833s0368, Bostr.26833s0408, Bostr.13129s0238, Bostr.13671s0054, Bostr.3640s0008, Bostr.20129s0401, Bostr.25463s0326, Bostr.10273s0157, Bostr.25542s0214, Bostr.13129s0405, Bostr.3148s0234, Bostr.13158s0073, Bostr.12645s0002, Bostr.26527s0085, Bostr.9600s0043, Bostr.18351s0146, Bostr.7867s0369, Bostr.26833s0666, Bostr.20505s0041, Bostr.7867s0464,
Bostr.12659s0087, Bostr.2902s0033, Bostr.2199s0028, Bostr.6864s0035, Bostr.7867s0823, Bostr.19424s0884, Bostr.1460s0013, Bostr.7867s0669, Bostr.30275s0291, Bostr.28625s0076, Bostr.0597s0100, Bostr.1460s0073, Bostr.19424s0912, Bostr.26833s0560, Bostr.7128s0080, Bostr.14419s0057, Bostr.20903s0104, Bostr.6758s0024, Bostr.0568s0166, Bostr.23794s0270, Bostr.3288s0165, Bostr.7128s0333, Bostr.20129s0189, Bostr.7867s0226, Bostr.13671s0017,
Bostr.29827s0026, Bostr.25542s0048, Bostr.7128s0515, Bostr.19046s0032, Bostr.26833s0160, Bostr.0556s0586, Bostr.16335s0015, Bostr.7128s0146, Bostr.10273s0358, Bostr.2021s0118, Bostr.25993s0310, Bostr.19424s0426, Bostr.7128s0332, Bostr.28625s0113, Bostr.29827s0149, Bostr.30275s0223, Bostr.7867s0333, Bostr.26833s0409, Bostr.25219s0202, Bostr.27991s0218, Bostr.9638s0003, Bostr.26092s0002, Bostr.12659s0092, Bostr.25219s0554, Bostr.0556s0248,
Bostr.19424s0556, Bostr.7903s0112, Bostr.23794s0179, Bostr.10064s0057

Targets with a motif in a conserved element (182):
Bostr.12722s0033, Bostr.2570s0088, Bostr.25219s0194, Bostr.7128s0535, Bostr.30275s0215, Bostr.19424s0632, Bostr.5763s0019, Bostr.7365s0014, Bostr.26527s0135, Bostr.0568s0201, Bostr.0556s0004, Bostr.18351s0353, Bostr.30275s0214, Bostr.2902s0018, Bostr.18473s0345, Bostr.2128s0142, Bostr.3288s0186, Bostr.15697s0349, Bostr.26959s0136, Bostr.18473s0097, Bostr.2902s0350, Bostr.19427s0061, Bostr.28625s0091, Bostr.29246s0020, Bostr.0568s0136,
Bostr.26833s0475, Bostr.12659s0100, Bostr.0568s0307, Bostr.26833s0389, Bostr.20129s0201, Bostr.10273s0368, Bostr.1460s0064, Bostr.20129s0304, Bostr.25542s0170, Bostr.14419s0012, Bostr.20055s0075, Bostr.20903s0041, Bostr.20903s0177, Bostr.23794s0500, Bostr.8819s0094, Bostr.20505s0056, Bostr.2618s0054, Bostr.10273s0359, Bostr.5022s0049, Bostr.25993s0379, Bostr.25993s0373, Bostr.28625s0254, Bostr.26833s0563, Bostr.26833s0198, Bostr.20129s0372,
Bostr.15697s0228, Bostr.25219s0410, Bostr.7867s1236, Bostr.11793s0012, Bostr.27991s0040, Bostr.25219s0195, Bostr.26527s0467, Bostr.7128s0233, Bostr.0568s0019, Bostr.7867s0708, Bostr.0597s0001, Bostr.6251s0044, Bostr.10040s0089, Bostr.13175s0010, Bostr.13158s0096, Bostr.0697s0061, Bostr.26675s0358, Bostr.7903s0015, Bostr.3359s0151, Bostr.2902s0111, Bostr.23794s0403, Bostr.19424s0832, Bostr.2983s0103, Bostr.0124s0028, Bostr.10273s0246,
Bostr.6192s0013, Bostr.6864s0079, Bostr.11793s0083, Bostr.15654s0097, Bostr.26959s0168, Bostr.10273s0012, Bostr.26833s0749, Bostr.21942s0011, Bostr.0568s0020, Bostr.20505s0141, Bostr.20129s0512, Bostr.22252s0090, Bostr.3053s0019, Bostr.10273s0009, Bostr.20968s0003, Bostr.2983s0033, Bostr.3877s0049, Bostr.29827s0293, Bostr.7867s1575, Bostr.25219s0490, Bostr.19424s1109, Bostr.20505s0187, Bostr.2902s0074, Bostr.12659s0207, Bostr.3148s0176,
Bostr.0568s0200, Bostr.7867s0613, Bostr.20903s0063, Bostr.6864s0260, Bostr.20903s0039, Bostr.18473s0267, Bostr.15697s0307, Bostr.7128s0072, Bostr.0568s0192, Bostr.10064s0067, Bostr.19046s0106, Bostr.6251s0169, Bostr.23794s0621, Bostr.20910s0015, Bostr.3359s0070, Bostr.27991s0102, Bostr.6251s0045, Bostr.0124s0013, Bostr.3640s0033, Bostr.7128s0249, Bostr.6864s0261, Bostr.3359s0059, Bostr.0124s0014, Bostr.19424s0454, Bostr.13158s0095,
Bostr.11793s0046, Bostr.25993s0200, Bostr.2128s0154, Bostr.3288s0047, Bostr.2983s0133, Bostr.19424s0874, Bostr.11568s0020, Bostr.15697s0011, Bostr.25542s0092, Bostr.30275s0123, Bostr.5763s0020, Bostr.25219s0346, Bostr.19424s0720, Bostr.10199s0027, Bostr.20505s0142, Bostr.6251s0076, Bostr.7867s1339, Bostr.26675s0130, Bostr.27991s0199, Bostr.28625s0030, Bostr.13129s0154, Bostr.25219s0518, Bostr.28625s0090, Bostr.18351s0027, Bostr.20505s0140,
Bostr.10273s0442, Bostr.23794s0039, Bostr.20505s0115, Bostr.13671s0158, Bostr.0568s0266, Bostr.28625s0314, Bostr.25993s0461, Bostr.0697s0105, Bostr.20505s0017, Bostr.7867s0713, Bostr.7365s0006, Bostr.27991s0003, Bostr.19424s0875, Bostr.7365s0005, Bostr.2902s0295, Bostr.3288s0123, Bostr.10040s0011, Bostr.28625s0245, Bostr.2902s0044, Bostr.30275s0449, Bostr.20129s0461, Bostr.25219s0281, Bostr.16327s0002, Bostr.25542s0018, Bostr.7867s1340,
Bostr.15697s0026, Bostr.23794s0011, Bostr.7867s0859, Bostr.7867s0335, Bostr.20129s0359, Bostr.13129s0377, Bostr.20055s0076

Regulon: Bostr.19424s0266 targets
